A KEGG organism pathway
Organism: Macrococcoides canis (Prokaryotes > Bacteria > Bacilli > Macrococcoides)
The steps and any description are KEGG's general ones. This genome's genes are matched to them by orthology.

## Reactions
  Succinate + Quinone => Fumarate + Hydroquinone. Quinone + Succinate <=> Hydroquinone + Fumarate (R02164, EC 1.3.5.1). Catalysed by succinate dehydrogenase flavoprotein subunit: frdA (MCCS_17180); succinate dehydrogenase iron-sulfur subunit: frdB (MCCS_17170); succinate dehydrogenase cytochrome b subunit: sdhC (MCCS_17190).

## Other genes on the map
  yjlD (MCCS_07800): NADH dehydrogenase-like protein YjlD [K03885; EC 1.6.5.9]
  MCCS_07830: NADH dehydrogenase-like protein [K03885; EC 1.6.5.9]
  petC (MCCS_13000): Cytochrome b6-f complex iron-sulfur subunit [K03886; EC 7.1.1.8]
  qcrB (MCCS_12990): Menaquinol-cytochrome c reductase cytochrome b subunit [K03887; EC 7.1.1.8]
  cccA_1 (MCCS_12980): Cytochrome c-551 precursor [K03888; EC 7.1.1.8]
  ctaB2 (MCCS_09580): Protoheme IX farnesyltransferase 2 [K02257; EC 2.5.1.141]
  caaD (MCCS_09620): Cytochrome c oxidase subunit 4B [K02277; EC 7.1.1.9]
  ctaE (MCCS_09610): Cytochrome c oxidase subunit 3 [K02276; EC 7.1.1.9]
  cbaA (MCCS_12760): Cytochrome c oxidase subunit 1 [K02274; EC 7.1.1.9]
  ctaD (MCCS_09600): Cytochrome c oxidase subunit 1 [K02274; EC 7.1.1.9]
  cbaB (MCCS_12750): Cytochrome c oxidase subunit 2 [K02275; EC 7.1.1.9]
  ctaC (MCCS_09590): Cytochrome c oxidase subunit 2 precursor [K02275; EC 7.1.1.9]
  ctaA (MCCS_09570): Heme A synthase [K02259; EC 1.17.99.9]
  ythA (MCCS_09240): Putative cytochrome bd menaquinol oxidase subunit I [K00425; EC 7.1.1.7]
  ythB (MCCS_09250): Putative cytochrome bd menaquinol oxidase subunit II [K00426; EC 7.1.1.7]
  atpA (MCCS_22730): ATP synthase subunit alpha [K02111; EC 7.1.2.2, 7.2.2.1]
  atpD (MCCS_22710): ATP synthase subunit beta [K02112; EC 7.1.2.2, 7.2.2.1]
  atpG (MCCS_22720): ATP synthase gamma chain [K02115]
  atpH (MCCS_22740): ATP synthase subunit delta [K02113]
  atpC (MCCS_22700): ATP synthase epsilon chain [K02114]
  atpB (MCCS_22770): ATP synthase subunit a [K02108]
  atpF (MCCS_22750): ATP synthase subunit b [K02109]
  atpE (MCCS_22760): ATP synthase subunit c [K02110]
  ppaC (MCCS_21130): putative manganese-dependent inorganic pyrophosphatase [K15986; EC 3.6.1.1]
  ppk (MCCS_19860): Polyphosphate kinase [K00937; EC 2.7.4.1]

## Compounds on the reference map, across all species
H2O; ATP; NAD+; NADH; Oxygen; ADP; Orthophosphate; Diphosphate; Succinate; H+; Fumarate; Triphosphate

This pathway is Oxidative phosphorylation - Macrococcoides canis.
KEGG pathway mcak00190
Class: Metabolism > Energy metabolism

## Modules complete in this genome
  Cytochrome bc1 complex respiratory unit (M00151)
  Cytochrome c oxidase, prokaryotes (M00155)
  F-type ATPase, prokaryotes and chloroplasts (M00157)
